Organism: Oribacterium asaccharolyticum ACB7. Proteins placed by automatic annotation (unreviewed entries).

Sub-pathway: glycine from L-serine
Step 1 of 1: glycine hydroxymethyltransferase (EC 2.1.2.1). Genes: glyA (HMPREF9624_00722, G9WUY8)
  (6R)-5,10-methylene-5,6,7,8-tetrahydrofolate + glycine + H2O = (6S)-5,6,7,8-tetrahydrofolate + L-serine [RHEA:15481]

Pathway: glycine biosynthesis (amino-acid biosynthesis) in Oribacterium asaccharolyticum ACB7.
